Pathway: Streptomycin biosynthesis - Peptoniphilus harei
KEGG pathway phar00521
Organism: Peptoniphilus harei (Prokaryotes > Bacteria > other Bacillota > Peptoniphilus)
Genes are placed on KEGG's reference pathway by orthology. The organism may not use every step.
Class: Metabolism > Biosynthesis of other secondary metabolites

Streptomycin is an aminocyclitol-aminoglycoside antibiotic produced by Streptomyces griseus. Streptomycin consists of aminocyclitol (streptidine), 6-deoxyhexose (streptose), and N-methyl-L-glucosamine moieties, which are formed by independent biosynthetic pathways. All of the moieties are derived from D-glucose. The streptidine moiety is synthesized via myo-inositol, which is then oxidized at C-1 and transaminated to give scyllo-inosamine. After phosphorylation, the compound is transamidinated by arginine. The same procedure is repeated at the C-3 position. The streptose moiety is made from D-glucose via a dTDP-glucose pathway. The exact biosynthetic route for the N-methyl-L-glucosamine moiety is unknown, though the biosynthetic gene cluster have been proposed.

Reactions:
- D-Glucose 1-phosphate <=> D-Glucose 6-phosphate (R08639, EC 5.4.2.2). Catalysed by phosphoglucomutase: pgcA (NCTC13077_00909).
- 1D-myo-Inositol 3-phosphate => myo-Inositol. 1D-myo-Inositol 3-phosphate + H2O <=> myo-Inositol + Orthophosphate (R01187, EC 3.1.3.25). Catalysed by myo-inositol-1(or 4)-monophosphatase: suhB (NCTC13077_00633).
